Isomerases: racemases and epimerases (EC 5.1) in the metabolic network seed_Opt85962_1 of Helicobacter pylori (strain ATCC 700392 / 26695) (Campylobacter pylori)

- glutamate racemase (rxn00193): D-glutamate <=> L-glutamate [cytoplasm]. Genes: peg.542. EC 5.1.1.3
- D-Ribulose-5-phosphate 3-epimerase (rxn01116): D-ribulose 5-phosphate <=> D-xylulose 5-phosphate [cytoplasm]. Genes: peg.1373. EC 5.1.3.1
- ADP-D-glycero-D-manno-heptose 6-epimerase (rxn03511): ADP-D-glycero-beta-D-manno-heptose <=> ADP-L-glycero-beta-D-manno-heptose [cytoplasm]. Genes: peg.850. EC 5.1.3.20
- dTDP-4-dehydro-6-deoxy-D-glucose 3,5-epimerase (rxn02000): dTDP-4-dehydro-beta-L-rhamnose <=> dTDP-4-dehydro-6-deoxy-alpha-D-glucose [cytoplasm]. EC 5.1.3.13
- UDP-N-acetyl-D-glucosamine 4-epimerase (rxn00295): UDP-N-acetyl-alpha-D-galactosamine <=> UDP-N-acetyl-alpha-D-glucosamine [cytoplasm]. Genes: peg.356. EC 5.1.3.2, 5.1.3.7
- UDP-glucose 4-epimerase (rxn00214): UDP-alpha-D-galactose <=> UDP-alpha-D-glucose [cytoplasm]. Genes: peg.356. EC 5.1.3.2
- alanine racemase (rxn00283): D-alanine <=> L-alanine [cytoplasm]. Genes: peg.930. EC 5.1.1.1
- LL-2,6-Diaminoheptanedioate 2-epimerase (rxn01974): meso-2,6-diaminopimelate <=> (2S,6S)-2,6-diaminopimelate [cytoplasm]. Genes: peg.559. EC 5.1.1.7
